Urea degradation in Coprinopsis marcescibilis

Class: Nitrogen metabolism. Proteins placed by automatic annotation (unreviewed entries).

Sub-pathway: CO(2) and NH(3) from urea (urease route)
Step 1 of 1: urease (EC 3.5.1.5). Genes: FA15DRAFT_666052 (A0A5C3L502)
  urea + 2 H2O + H(+) = hydrogencarbonate + 2 NH4(+) [RHEA:20557]
